Coenzyme metabolism > NAD/NADP biosynthesis > de-novo pathway > aspartate oxidase
Phyllostachys edulis, MapMan bin assignment (PLAZA 5.0)

Identifier: 7.9.1.1
Parent bin: Coenzyme metabolism > NAD/NADP biosynthesis > de-novo pathway

Genes assigned to this bin (1):
- PH02Gene14373
